LPS core biosynthesis in Methylomicrobium album BG8

Class: Bacterial outer membrane biogenesis. Proteins placed by automatic annotation (unreviewed entries).

Member: D-glycero-beta-D-manno-heptose-7-phosphate kinase (EC 2.7.1.167); D-glycero-beta-D-manno-heptose 1-phosphate adenylyltransferase (EC 2.7.7.70). Genes: hldE (Metal_0862, H8GFU0)
  D-glycero-beta-D-manno-heptose 7-phosphate + ATP = D-glycero-beta-D-manno-heptose 1,7-bisphosphate + ADP + H(+) [RHEA:27473]
  D-glycero-beta-D-manno-heptose 1-phosphate + ATP + H(+) = ADP-D-glycero-beta-D-manno-heptose + diphosphate [RHEA:27465]
Member: lipid IVA 3-deoxy-D-manno-octulosonic acid transferase (EC 2.4.99.12). Genes: Metal_3026 (H8GMZ2)
  lipid IVA (E. coli) + CMP-3-deoxy-beta-D-manno-octulosonate = alpha-Kdo-(2->6)-lipid IVA (E. coli) + CMP + H(+) [RHEA:28066]
